A0A8I6G5T8
Organism: Rattus norvegicus (translated from human by orthology)
Identifier: A0A8I6G5T8

Regulation collected from pathway and interaction resources:
1. Anapc2 activates A0A8I6G5T8 [HINT, HPRD, Lit-BM-17, SPIKE, Wang; PMID 11739784, 18722180, 25825779, 26083744, 27259151, 27522463, 16189514]
2. Cdc20 (Cell division cycle protein 20 homolog) activates A0A8I6G5T8 [HINT, Wang; PMID 19820702, 29735662, 32152539, 34382737]
3. Fzr1 activates A0A8I6G5T8 [HINT, Wang; PMID 18485873, 19822757, 21700221]
4. Anapc1 activates A0A8I6G5T8 [HINT, Wang; PMID 27259151, 27522463]
5. Myc (Myc proto-oncogene protein) activates A0A8I6G5T8 [SPIKE; PMID 17093053]
6. Signalling regulators without a cited paper, each activates A0A8I6G5T8: A0A023IKC9, A0A8I5ZNE7, A0A8I5ZZN6, A0A8I6A8J5, A0A8I6ADL0, A0A8I6AE10, A0A8I6AX32, A6IDU4, A6IJG7, A6J196, A6JUD4, A6JWF9, A6K033, A6K5A1, A6KDZ6, A6KLT8, Adrm1, Anapc5, Ccnb1, Cdc14b, Cdc23, Cdk1, Ide, LOC103692897, Plk1, Pomp, Psma1, Psma2, Psma3, Psma4, Psma5, Psma7, Psmb1, Psmb2, Psmb3, Psmb4, Psmb5, Psmb6, Psmb6l1, Psmb7, Psmb8, Psmc1, Psmc3, Psmc4, Psmc5, Psmd10, Psmd11, Psmd12, Psmd13, Psmd2, Psmd4, Psmd6, Psmd7, Psmd8, Psme1, Psme2, Psme3, Psme4, Psmf1, Rad23b, Slc10a2, Ube2d1, Ube3a, Ube3c, Ubqln1, Ubxn1, Uchl5 [Wang]
7. A0A0G2JSI8 induces transcription of A0A8I6G5T8 [ExTRI, SIGNOR; PMID 19632176, 21593191]
8. Myc (Myc proto-oncogene protein) induces transcription of A0A8I6G5T8 [DoRothEA-A, HTRI, HTRIdb, RegNetwork, TFactS, TRED, TRRUST, DoRothEA confidence A; PMID 12747840, 22170434]
9. E2f4 induces transcription of A0A8I6G5T8 [DoRothEA-A, ENCODE-proximal, HTRI, HTRIdb, PAZAR, DoRothEA confidence A; PMID 17671431]
10. Foxa1 induces transcription of A0A8I6G5T8 [ExTRI, NTNU.Curated; PMID 19632176]
11. Med1 induces transcription of A0A8I6G5T8 [TRRUST; PMID 21556051]
12. Binding partners, no direction known: A0A8I6G5T8 [HINT, HPRD; PMID 11927573, 16413484, 18485873, 18722180, 19475398, 20061386]; Eno2 [HPRD, SPIKE; PMID 16169070]; Ubc [DIP, HINT; PMID 18264111, 19475398, 20007692, 21965653, 34642328]